A KEGG organism pathway
Organism: Pseudescherichia vulneris (Prokaryotes > Bacteria > Enterobacteria > Pseudescherichia)
Genes are placed on KEGG's reference pathway by orthology. The organism may not use every step.
Only part of this genome's gene assignments is listed here.

Reactions
  3-Oxo-OPC8-CoA => OPC6-CoA. OPC6-CoA + Acetyl-CoA <=> CoA + 3-Oxo-OPC8-CoA (R07891, EC 2.3.1.16). Catalysed by acetyl-CoA acyltransferase: fadA (LMA04_13455), fadI (LMA04_18760).
  3-Oxo-OPC6-CoA => OPC4-CoA. OPC4-CoA + Acetyl-CoA <=> CoA + 3-Oxo-OPC6-CoA (R07895, EC 2.3.1.16). Catalysed by acetyl-CoA acyltransferase: fadA, fadI.
  3-Oxo-OPC4-CoA => (+)-7-Isojasmonic acid CoA. (+)-7-Isojasmonic acid CoA + Acetyl-CoA <=> CoA + 3-Oxo-OPC4-CoA (R07899, EC 2.3.1.16). Catalysed by acetyl-CoA acyltransferase: fadA, fadI.
  Phosphatidylcholine => (9Z,12Z,15Z)-Octadecatrienoic acid. Phosphatidylcholine + H2O <=> 1-Acyl-sn-glycero-3-phosphocholine + (9Z,12Z,15Z)-Octadecatrienoic acid (R07859, EC 3.1.1.4). Catalysed by phospholipase A1/A2: pldA (LMA04_13305).
  Phosphatidylcholine => (9Z,12Z,15Z)-Octadecatrienoic acid. Phosphatidylcholine + H2O <=> 2-Acyl-sn-glycero-3-phosphocholine + (9Z,12Z,15Z)-Octadecatrienoic acid (R07860, EC 3.1.1.32). Catalysed by phospholipase A1/A2: pldA.

The pathway described above: alpha-Linolenic acid metabolism - Pseudescherichia vulneris
KEGG pathway pvj00592
Class: Metabolism > Lipid metabolism
